Organism: Medioppia subpectinata. Proteins placed by automatic annotation (unreviewed entries).

Sub-pathway: (S)-3-hydroxy-3-methylglutaryl-CoA from 3-isovaleryl-CoA
Step 2 of 3: methylcrotonoyl-CoA carboxylase (EC 6.4.1.4). Genes: OSB1V03_LOCUS11944 (A0A7R9KYN3)
  3-methylbut-2-enoyl-CoA + hydrogencarbonate + ATP = 3-methyl-(2E)-glutaconyl-CoA + ADP + phosphate + H(+) [RHEA:13589]

Pathway: L-leucine degradation (amino-acid degradation) in Medioppia subpectinata.
